Aminobenzoate degradation - Methylomarinovum caldicuralii
KEGG pathway mcau00627
Organism: Methylomarinovum caldicuralii (Prokaryotes > Bacteria > other Gammaproteobacteria > Methylomarinovum)
Genes are placed on KEGG's reference pathway by orthology. The organism may not use every step.
Class: Metabolism > Xenobiotics biodegradation and metabolism

Reactions
* Benzoyl phosphate => Benzoate. Benzoyl phosphate + H2O <=> Benzoate + Orthophosphate (R01421, EC 3.6.1.7). Catalysed by acylphosphatase: MIT9_P2496.
* Phenol => 4-Hydroxybenzoate. 4-Hydroxybenzoate <=> Phenol + CO2 (R01238, EC 4.1.1.61). Catalysed by flavin prenyltransferase: MIT9_P0977.
